MapMan bin: Photosynthesis > photophosphorylation > photosystem II > assembly > assembly factor (LTO1)
Species: Secale cereale
Database: MapMan bin assignment (PLAZA 5.0)
Identifier: 1.1.1.3.18
Parent bin: Photosynthesis > photophosphorylation > photosystem II > assembly

Genes assigned to this bin (3):
- GWHGASIY029447
- GWHGASIY030640
- GWHGASIY029543
